leucopelargonidin and leucocyanidin biosynthesis in Chlorella ohadii
Subsystem of Chlorella Ohadii GEM (fayazsoleymani/c_ohadii_GEM), a genome-scale metabolic model of Chlorella ohadii. It holds 4 reactions and 8 genes.
The model file names no subsystems; reactions are grouped by the subsystem or pathway that their identifiers have in BiGG, VMH, KEGG or MetaCyc, so a group may be only a fragment of its pathway.

reaction | equation | compartment | EC | gene rule | PMID
UDP-glucose:dolichyl-phosphate glucosyltransferase | DOLICHOLP + UDP-alpha-D-glucose → UDP + CPD-166 | endoplasmicReticulum | 2.4.1.117 | KAI7838877.1 | -
(+)-dihydrokaempferol 4-reductase | (+)-dihydrokaempferol [endoplasmicReticulum] + H+ [endoplasmicReticulum] + NADPH [endoplasmicReticulum] + 2.41865e-05 prot_KAI7838795.1 [0] → (2R,3S,4S)-leucopelargonidin [endoplasmicReticulum] + NADP+ [endoplasmicReticulum] | several | 1.1.1.219 | KAI7843560.1 | -
dethiobiotin synthetase | ATP + 7,8-diaminopelargonate + CO2 → ADP + dethiobiotin + 3 H+ + phosphate | mitochondrion | 6.3.3.3 | KAI7844856.1 | -
acetyl-CoA C-octanoyltransferase | CoA [cytoplasm] + 3-oxodecanoyl-CoA [cytoplasm] → pmet_RXN-13617 [0] | several | 2.3.1.9, 2.3.1.16 | KAI7843662.1 or KAI7840879.1 or KAI7842236.1 or KAI7840880.1 or KAI7843663.1 | -